One subsystem of Path2Models BMID000000142483, a genome-scale metabolic model of Torulaspora delbrueckii: 3 reactions and 4 genes.
The model assigns no subsystems; reactions are grouped by the KEGG pathway of their KEGG reaction, so a group may be only a fragment of its pathway. Arrows are two-way because the pipeline did not curate directions.

- H2O + L-glutamine zwitterion ⇌ NH4(+) + L-glutamate in the intracellular. L-Glutamine amidohydrolase (EC 1.4.1.13, 1.4.7.1, 3.5.1.2, 3.5.1.38, 4.3.3.6, 6.3.5.4, 6.3.5.5), encoded by GLN1. KEGG R00256.
- H2O + NAD(+) + L-glutamate ⇌ H(+) + NADH(2-) + NH4(+) + 2-oxoglutarate in the intracellular. L-glutamate:NAD+ oxidoreductase (deaminating) (EC 1.4.1.2, 1.4.1.3, 1.4.1.4), encoded by GDH2 or GDH1 or GLT1. KEGG R00243.
- H2O + NADP(+) + L-glutamate ⇌ H(+) + NH4(+) + 2-oxoglutarate + NADPH in the intracellular. L-Glutamate:NADP+ oxidoreductase (deaminating) (EC 1.4.1.13, 1.4.1.2, 1.4.1.3, 1.4.1.4), encoded by GDH1 or GDH2 or GLT1. KEGG R00248.

Genes: GDH2, GDH1, GLT1, GLN1

Subsystem: D-Glutamine and D-glutamate metabolism